Tyrosine, Tryptophan, and Phenylalanine Metabolism in Bathymodiolus azoricus thioautotrophic gill symbiont BazSymA
Subsystem of EMBL GEMs Bathymodiolus azoricus thioautotrophic gill symbiont BazSymA, a genome-scale metabolic model of Bathymodiolus azoricus thioautotrophic gill symbiont BazSymA. It holds 19 reactions and 22 genes.
The model file names no subsystems; reactions are grouped by the subsystem or pathway that their identifiers have in BiGG, VMH, KEGG or MetaCyc, so a group may be only a fragment of its pathway.

1. 3-deoxy-D-arabino-heptulosonate 7-phosphate synthetase (DDPA), EC 2.5.1.54
   D-Erythrose 4-phosphate + H2O + Phosphoenolpyruvate => 2-Dehydro-3-deoxy-D-arabino-heptonate 7-phosphate + Phosphate  (cytosol)
   Genes: WP_090716341.1

2. 3-dehydroquinate synthase (DHQS), EC 4.2.3.4
   2-Dehydro-3-deoxy-D-arabino-heptonate 7-phosphate => 3-Dehydroquinate + Phosphate  (cytosol)
   Genes: WP_090718410.1

3. 3-dehydroquinate dehydratase, irreversible (DHQTi), EC 4.2.1.10
   3-Dehydroquinate => 3-Dehydroshikimate + H2O  (cytosol)
   Genes: WP_090718449.1

4. Shikimate dehydrogenase (SHK3Dr), EC 1.1.1.282
   3-Dehydroshikimate + H+ + Nicotinamide adenine dinucleotide phosphate - reduced <=> Nicotinamide adenine dinucleotide phosphate + Shikimate  (cytosol)
   Genes: WP_090716043.1

5. Shikimate kinase (SHKK), EC 2.7.1.71
   ATP + Shikimate => ADP + H+ + Shikimate 5-phosphate  (cytosol)
   Genes: WP_090716062.1

6. 3-phosphoshikimate 1-carboxyvinyltransferase (PSCVT), EC 2.5.1.19
   Phosphoenolpyruvate + Shikimate 5-phosphate <=> 5-O-(1-Carboxyvinyl)-3-phosphoshikimate + Phosphate  (cytosol)
   Genes: WP_090717650.1

7. Chorismate synthase (CHORS), EC 4.2.3.5
   5-O-(1-Carboxyvinyl)-3-phosphoshikimate => Chorismate + Phosphate  (cytosol)
   Genes: WP_090714786.1

8. Anthranilate synthase (ANS), EC 4.1.3.27
   Chorismate + L-Glutamine => Anthranilate + L-Glutamate + H+ + Pyruvate  (cytosol)
   Genes: WP_090716399.1 or (WP_090714755.1 and WP_090716030.1) or (WP_090716030.1 and WP_090716776.1)

9. Anthranilate phosphoribosyltransferase (ANPRT), EC 2.4.2.18
   Anthranilate + 5-Phospho-alpha-D-ribose 1-diphosphate => Diphosphate + N-(5-Phospho-D-ribosyl)anthranilate  (cytosol)
   Genes: WP_090715342.1 or WP_090716399.1

10. Phosphoribosylanthranilate isomerase (irreversible) (PRAIi), EC 5.3.1.24
   N-(5-Phospho-D-ribosyl)anthranilate => 1-(2-Carboxyphenylamino)-1-deoxy-D-ribulose 5-phosphate  (cytosol)
   Genes: WP_090718371.1

11. Indole-3-glycerol-phosphate synthase (IGPS), EC 4.1.1.48
   1-(2-Carboxyphenylamino)-1-deoxy-D-ribulose 5-phosphate + H+ => C'-(3-Indolyl)-glycerol 3-phosphate + CO2 + H2O  (cytosol)
   Genes: WP_090714916.1

12. Tryptophan synthase (indoleglycerol phosphate) (TRPS1), EC 4.2.1.20
   C'-(3-Indolyl)-glycerol 3-phosphate + L-Serine => Glyceraldehyde 3-phosphate + H2O + L-Tryptophan  (cytosol)
   Genes: WP_090715683.1 and WP_090715808.1

13. Tryptophan synthase (indoleglycerol phosphate) (TRPS3), EC 4.2.1.20
   C'-(3-Indolyl)-glycerol 3-phosphate => Glyceraldehyde 3-phosphate + Indole  (cytosol)
   Genes: WP_090715808.1

14. Tryptophan synthase (indole) (TRPS2), EC 4.2.1.20
   Indole + L-Serine => H2O + L-Tryptophan  (cytosol)

15. Phenylalanine transaminase (PHETA1), EC 2.6.1.9
   2-Oxoglutarate + L-Phenylalanine <=> L-Glutamate + Phenylpyruvate  (cytosol)
   Genes: WP_090714402.1 or WP_090716056.1 or WP_090716582.1 or WP_090717683.1

16. Tyrosine transaminase (TYRTA), EC 2.6.1.1, 2.6.1.5, 2.6.1.57
   2-Oxoglutarate + L-Tyrosine <=> 3-(4-Hydroxyphenyl)pyruvate + L-Glutamate  (cytosol)
   Genes: WP_090714402.1 or WP_090716582.1 or WP_090717683.1

17. Chorismate mutase (CHORM), EC 5.4.99.5
   Chorismate => Prephenate  (cytosol)
   Genes: WP_090718526.1

18. Prephenate dehydrogenase (PPND), EC 1.3.1.12
   Nicotinamide adenine dinucleotide + Prephenate => 3-(4-Hydroxyphenyl)pyruvate + CO2 + Nicotinamide adenine dinucleotide - reduced  (cytosol)
   Genes: WP_090717646.1 or WP_090717650.1

19. Prephenate dehydratase (PPNDH), EC 4.2.1.91
   H+ + Prephenate => CO2 + H2O + Phenylpyruvate  (cytosol)
   Genes: WP_090718526.1

Genes: WP_090715342.1, WP_090716399.1, WP_090714755.1, WP_090716030.1, WP_090716776.1, WP_090718526.1, WP_090714786.1, WP_090716341.1, WP_090718410.1, WP_090718449.1, WP_090714916.1, WP_090714402.1, WP_090716056.1, WP_090716582.1, WP_090717683.1, WP_090717646.1, WP_090717650.1, WP_090718371.1, WP_090716043.1, WP_090716062.1, WP_090715683.1, WP_090715808.1